Organism: Actinoallomurus bryophytorum. Proteins placed by automatic annotation (unreviewed entries).

Other members. Genes: FB559_3099 (A0A543CK78)

Pathway: glycosylphosphatidylinositol-anchor biosynthesis (glycolipid biosynthesis) in Actinoallomurus bryophytorum.
